[NiFe] hydrogenase maturation in Burkholderia plantarii

Class: Protein modification. Proteins placed by automatic annotation (unreviewed entries).

Member. Genes: hypF (BGL_2c27140, A0A0B6S514)
  C-terminal L-cysteinyl-[HypE protein] + carbamoyl phosphate + ATP + H2O = C-terminal S-carboxamide-L-cysteinyl-[HypE protein] + AMP + phosphate + diphosphate + H(+) [RHEA:55636]
